Organism: Streptomyces zhaozhouensis. Proteins placed by automatic annotation (unreviewed entries).

Sub-pathway: isopentenyl diphosphate from 1-deoxy-D-xylulose 5-phosphate
Step 1 of 6: 1-deoxy-D-xylulose-5-phosphate reductoisomerase (EC 1.1.1.267). Genes: dxr (SAMN06297387_11899, A0A286E167)
  2-C-methyl-D-erythritol 4-phosphate + NADP(+) = 1-deoxy-D-xylulose 5-phosphate + NADPH + H(+) [RHEA:13717]
Step 2 of 6: 2-C-methyl-D-erythritol 4-phosphate cytidylyltransferase (EC 2.7.7.60). Genes: ispD (SAMN06297387_117110, A0A286E0Y6), ispD (SAMN06297387_11967, A0A286E1H3)
  2-C-methyl-D-erythritol 4-phosphate + CTP + H(+) = 4-CDP-2-C-methyl-D-erythritol + diphosphate [RHEA:13429]
Step 3 of 6: 4-(cytidine 5'-diphospho)-2-C-methyl-D-erythritol kinase (EC 2.7.1.148). Genes: ispE (SAMN06297387_11127, A0A286DXX4)
  4-CDP-2-C-methyl-D-erythritol + ATP = 4-CDP-2-C-methyl-D-erythritol 2-phosphate + ADP + H(+) [RHEA:18437]
Step 4 of 6: 2-C-methyl-D-erythritol 2,4-cyclodiphosphate synthase (EC 4.6.1.12). Genes: ispF (SAMN06297387_11966, A0A286E1H0)
  4-CDP-2-C-methyl-D-erythritol 2-phosphate = 2-C-methyl-D-erythritol 2,4-cyclic diphosphate + CMP [RHEA:23864]
Step 5 of 6: (E)-4-hydroxy-3-methylbut-2-enyl-diphosphate synthase (flavodoxin) (EC 1.17.7.3). Genes: ispG (SAMN06297387_118101, A0A286E184)
  (2E)-4-hydroxy-3-methylbut-2-enyl diphosphate + oxidized [flavodoxin] + H2O + 2 H(+) = 2-C-methyl-D-erythritol 2,4-cyclic diphosphate + reduced [flavodoxin] [RHEA:43604]
Step 6 of 6: 4-hydroxy-3-methylbut-2-enyl diphosphate reductase (EC 1.17.7.4). Genes: ispH (SAMN06297387_102488, A0A286DQW1)
  dimethylallyl diphosphate + 2 oxidized [2Fe-2S]-[ferredoxin] + H2O = (2E)-4-hydroxy-3-methylbut-2-enyl diphosphate + 2 reduced [2Fe-2S]-[ferredoxin] + 2 H(+) [RHEA:24825]
  isopentenyl diphosphate + 2 oxidized [2Fe-2S]-[ferredoxin] + H2O = (2E)-4-hydroxy-3-methylbut-2-enyl diphosphate + 2 reduced [2Fe-2S]-[ferredoxin] + 2 H(+) [RHEA:24488]

Pathway: isopentenyl diphosphate biosynthesis via DXP pathway (isoprenoid biosynthesis) in Streptomyces zhaozhouensis.
